Peptidoglycan biosynthesis - Planococcus glaciei
KEGG pathway pgq00550
Organism: Planococcus glaciei (Prokaryotes > Bacteria > Bacilli > Planococcus)
The steps and any description are KEGG's general ones. This genome's genes are matched to them by orthology.
Class: Metabolism > Glycan biosynthesis and metabolism

Peptidoglycan is a macromolecule made of long aminosugar strands cross-linked by short peptides. It forms the cell wall in bacteria surrounding the cytoplasmic membrane. The glycan strands are typically comprised of repeating N-acetylglucosamine (GlcNAc) and N-acetylmuramic acid (MurNAc) disaccharides. Each MurNAc is linked to a peptide of three to five amino acid residues. Disaccharide subunits are first assembled on the cytoplasmic side of the bacterial membrane on a polyisoprenoid anchor (lipid I and II). Polymerization of disaccharide subunits by transglycosylases and cross-linking of glycan strands by transpeptidases occur on the other side of the membrane. Bacterial cell wall biosynthesis inhibitors form a major class of antibiotics.

## Reactions
UDP-N-acetyl-alpha-D-glucosamine => UDP-N-acetyl-3-(1-carboxyvinyl)-D-glucosamine. Phosphoenolpyruvate + UDP-N-acetyl-alpha-D-glucosamine <=> UDP-N-acetyl-3-(1-carboxyvinyl)-D-glucosamine + Orthophosphate (R00660, EC 2.5.1.7). Catalysed by UDP-N-acetylglucosamine 1-carboxyvinyltransferase: FK545_03290.
UDP-N-acetyl-3-(1-carboxyvinyl)-D-glucosamine => UDP-N-acetylmuramate. UDP-N-acetylmuramate + NAD+ <=> UDP-N-acetyl-3-(1-carboxyvinyl)-D-glucosamine + NADH + H+ (R03191, EC 1.3.1.98). Catalysed by UDP-N-acetylmuramate dehydrogenase: murB (FK545_09985).
UDP-N-acetylmuramoyl-L-alanyl-gamma-D-glutamyl-L-lysine + D-Alanyl-D-alanine => UDPMurNAc(oyl-L-Ala-D-gamma-Glu-L-Lys-D-Ala-D-Ala). ATP + UDP-N-acetylmuramoyl-L-alanyl-gamma-D-glutamyl-L-lysine + D-Alanyl-D-alanine <=> ADP + Orthophosphate + UDPMurNAc(oyl-L-Ala-D-gamma-Glu-L-Lys-D-Ala-D-Ala) (R04573, EC 6.3.2.10). Catalysed by UDP-N-acetylmuramoyl-tripeptide--D-alanyl-D-alanine ligase: FK545_10195.
UDPMurNAc(oyl-L-Ala-D-gamma-Glu-L-Lys-D-Ala-D-Ala) + di-trans,poly-cis-Undecaprenyl phosphate => MurAc(oyl-L-Ala-D-gamma-Glu-L-Lys-D-Ala-D-Ala)-diphospho-undecaprenol. UDPMurNAc(oyl-L-Ala-D-gamma-Glu-L-Lys-D-Ala-D-Ala) + di-trans,poly-cis-Undecaprenyl phosphate <=> UMP + MurAc(oyl-L-Ala-D-gamma-Glu-L-Lys-D-Ala-D-Ala)-diphospho-undecaprenol (R05629, EC 2.7.8.13). Catalysed by phospho-N-acetylmuramoyl-pentapeptide-transferase: FK545_00590.
MurAc(oyl-L-Ala-D-gamma-Glu-L-Lys-D-Ala-D-Ala)-diphospho-undecaprenol => Undecaprenyl-diphospho-N-acetylmuramoyl-(N-acetylglucosamine)-L-alanyl-gamma-D-glutamyl-L-lysyl-D-alanyl-D-alanine. MurAc(oyl-L-Ala-D-gamma-Glu-L-Lys-D-Ala-D-Ala)-diphospho-undecaprenol + UDP-N-acetyl-alpha-D-glucosamine <=> Undecaprenyl-diphospho-N-acetylmuramoyl-(N-acetylglucosamine)-L-alanyl-gamma-D-glutamyl-L-lysyl-D-alanyl-D-alanine + UDP (R05662, EC 2.4.1.227). Catalysed by UDP-N-acetylglucosamine--N-acetylmuramyl-(pentapeptide) pyrophosphoryl-undecaprenol N-acetylglucosamine transferase: FK545_18825.
Undecaprenyl-diphospho-N-acetylmuramoyl-(N-acetylglucosamine)-L-alanyl-gamma-D-glutamyl-L-lysyl-D-alanyl-D-alanine => Undecaprenyl-diphospho-N-acetylmuramoyl-(N-acetylglucosamine)-L-alanyl-gamma-D-glutamyl-L-lysyl-(L-alanyl)-D-alanyl-D-alanine. L-Alanyl-tRNA + Undecaprenyl-diphospho-N-acetylmuramoyl-(N-acetylglucosamine)-L-alanyl-gamma-D-glutamyl-L-lysyl-D-alanyl-D-alanine <=> tRNA(Ala) + Undecaprenyl-diphospho-N-acetylmuramoyl-(N-acetylglucosamine)-L-alanyl-gamma-D-glutamyl-L-lysyl-(L-alanyl)-D-alanyl-D-alanine (R08779, EC 2.3.2.10). Catalysed by serine/alanine adding enzyme: FK545_02085, FK545_02090, FK545_02320, FK545_02325.
UDP-N-acetylmuramoyl-L-alanyl-gamma-D-glutamyl-meso-2,6-diaminopimelate + D-Alanyl-D-alanine => UDP-N-acetylmuramoyl-L-alanyl-D-glutamyl-6-carboxy-L-lysyl-D-alanyl-D-alanine. ATP + UDP-N-acetylmuramoyl-L-alanyl-gamma-D-glutamyl-meso-2,6-diaminopimelate + D-Alanyl-D-alanine <=> ADP + Orthophosphate + UDP-N-acetylmuramoyl-L-alanyl-D-glutamyl-6-carboxy-L-lysyl-D-alanyl-D-alanine (R04617, EC 6.3.2.10). Catalysed by UDP-N-acetylmuramoyl-tripeptide--D-alanyl-D-alanine ligase: FK545_10195.
UDP-N-acetylmuramoyl-L-alanyl-D-glutamyl-6-carboxy-L-lysyl-D-alanyl-D-alanine + di-trans,poly-cis-Undecaprenyl phosphate => Undecaprenyl-diphospho-N-acetylmuramoyl-L-alanyl-D-glutamyl-meso-2,6-diaminopimeloyl-D-alanyl-D-alanine. UDP-N-acetylmuramoyl-L-alanyl-D-glutamyl-6-carboxy-L-lysyl-D-alanyl-D-alanine + di-trans,poly-cis-Undecaprenyl phosphate <=> UMP + Undecaprenyl-diphospho-N-acetylmuramoyl-L-alanyl-D-glutamyl-meso-2,6-diaminopimeloyl-D-alanyl-D-alanine (R05630, EC 2.7.8.13). Catalysed by phospho-N-acetylmuramoyl-pentapeptide-transferase: FK545_00590.
Undecaprenyl-diphospho-N-acetylmuramoyl-L-alanyl-D-glutamyl-meso-2,6-diaminopimeloyl-D-alanyl-D-alanine => Undecaprenyl-diphospho-N-acetylmuramoyl-(N-acetylglucosamine)-L-alanyl-D-glutamyl-meso-2,6-diaminopimeloyl-D-alanyl-D-alanine. Undecaprenyl-diphospho-N-acetylmuramoyl-L-alanyl-D-glutamyl-meso-2,6-diaminopimeloyl-D-alanyl-D-alanine + UDP-N-acetyl-alpha-D-glucosamine <=> Undecaprenyl-diphospho-N-acetylmuramoyl-(N-acetylglucosamine)-L-alanyl-D-glutamyl-meso-2,6-diaminopimeloyl-D-alanyl-D-alanine + UDP (R05032, EC 2.4.1.227). Catalysed by UDP-N-acetylglucosamine--N-acetylmuramyl-(pentapeptide) pyrophosphoryl-undecaprenol N-acetylglucosamine transferase: FK545_18825.
UDP-N-acetyl-3-(1-carboxyvinyl)-D-glucosamine => UDP-N-acetylmuramate. UDP-N-acetylmuramate + NADP+ <=> UDP-N-acetyl-3-(1-carboxyvinyl)-D-glucosamine + NADPH + H+ (R03192, EC 1.3.1.98). Catalysed by UDP-N-acetylmuramate dehydrogenase: murB.
D-Alanine <=> D-Alanyl-D-alanine. ATP + 2 D-Alanine <=> ADP + Orthophosphate + D-Alanyl-D-alanine (R01150, EC 6.3.2.4). Catalysed by D-alanine-D-alanine ligase: FK545_10190.
di-trans,poly-cis-Undecaprenol => di-trans,poly-cis-Undecaprenyl phosphate. ATP + di-trans,poly-cis-Undecaprenol <=> ADP + di-trans,poly-cis-Undecaprenyl phosphate (R05626, EC 2.7.1.66). Catalysed by undecaprenol kinase: FK545_15865.
trans,trans-Farnesyl diphosphate => di-trans,poly-cis-Undecaprenyl diphosphate. trans,trans-Farnesyl diphosphate + 8 Isopentenyl diphosphate <=> di-trans,poly-cis-Undecaprenyl diphosphate + 8 Diphosphate (R06447, EC 2.5.1.31). Catalysed by undecaprenyl diphosphate synthase: FK545_00160.
di-trans,poly-cis-Undecaprenyl diphosphate => di-trans,poly-cis-Undecaprenyl phosphate. di-trans,poly-cis-Undecaprenyl diphosphate + H2O <=> di-trans,poly-cis-Undecaprenyl phosphate + Orthophosphate (R05627, EC 3.6.1.27). Catalysed by undecaprenyl-diphosphatase: FK545_06380, FK545_16990.

## Other genes on the map
FK545_00765: FtsW/RodA/SpoVE family cell cycle protein [K03588; EC 2.4.99.28]
FK545_10180: rod shape-determining protein RodA [K05837; EC 2.4.99.28]
FK545_07365: D-alanyl-D-alanine carboxypeptidase [K07258; EC 3.4.16.4]
FK545_02480: SH3 domain-containing protein [K07260; EC 3.4.17.14]
FK545_10120: M15 family metallopeptidase [K07260; EC 3.4.17.14]
